MapMan bin: Protein biosynthesis > mRNA quality control > NMD Nonsense-Mediated Decay > SMG1C protein kinase complex > component SMG8
Species: Magnolia biondii
Database: MapMan bin assignment (PLAZA 5.0)
Identifier: 17.3.2.2.2
Parent bin: Protein biosynthesis > mRNA quality control > NMD Nonsense-Mediated Decay > SMG1C protein kinase complex

Genes assigned to this bin (1):
- MBI13_g24960_MAGBIO
